# Histidine metabolism - Kluyvera sp. CRP
KEGG pathway klu00340
Organism: Kluyvera sp. CRP (Prokaryotes > Bacteria > Enterobacteria > Kluyvera)
Genes are placed on KEGG's reference pathway by orthology. The organism may not use every step.
Class: Metabolism > Amino acid metabolism

## Histidine biosynthesis, PRPP => histidine (module M00026, complete in this genome)
1. 5-Phospho-alpha-D-ribose 1-diphosphate <=> 1-(5-Phospho-D-ribosyl)-ATP. 1-(5-Phospho-D-ribosyl)-ATP + Diphosphate <=> ATP + 5-Phospho-alpha-D-ribose 1-diphosphate (R01071, EC 2.4.2.17). Catalysed by ATP phosphoribosyltransferase: hisG (K7B04_20875).
2. 1-(5-Phospho-D-ribosyl)-ATP => Phosphoribosyl-AMP. 1-(5-Phospho-D-ribosyl)-ATP + H2O <=> Phosphoribosyl-AMP + Diphosphate (R04035, EC 3.6.1.31). Catalysed by phosphoribosyl-AMP cyclohydrolase / phosphoribosyl-ATP pyrophosphohydrolase: hisIE (K7B04_20910).
3. Phosphoribosyl-AMP => 5-(5-Phospho-D-ribosylaminoformimino)-1-(5-phosphoribosyl)-imidazole-4-carboxamide. Phosphoribosyl-AMP + H2O <=> 5-(5-Phospho-D-ribosylaminoformimino)-1-(5-phosphoribosyl)-imidazole-4-carboxamide (R04037, EC 3.5.4.19). Catalysed by phosphoribosyl-AMP cyclohydrolase / phosphoribosyl-ATP pyrophosphohydrolase: hisIE.
4. 5-(5-Phospho-D-ribosylaminoformimino)-1-(5-phosphoribosyl)-imidazole-4-carboxamide <=> N-(5'-Phospho-D-1'-ribulosylformimino)-5-amino-1-(5''-phospho-D-ribosyl)-4-imidazolecarboxamide (R04640, EC 5.3.1.16). Catalysed by phosphoribosylformimino-5-aminoimidazole carboxamide ribotide isomerase: hisA (K7B04_20900).
5. N-(5'-Phospho-D-1'-ribulosylformimino)-5-amino-1-(5''-phospho-D-ribosyl)-4-imidazolecarboxamide => D-erythro-1-(Imidazol-4-yl)glycerol 3-phosphate. N-(5'-Phospho-D-1'-ribulosylformimino)-5-amino-1-(5''-phospho-D-ribosyl)-4-imidazolecarboxamide + L-Glutamine <=> D-erythro-1-(Imidazol-4-yl)glycerol 3-phosphate + 1-(5'-Phosphoribosyl)-5-amino-4-imidazolecarboxamide + L-Glutamate (R04558, EC 4.3.2.10). Catalysed by imidazole glycerol-phosphate synthase subunit HisF: hisF (K7B04_20905); imidazole glycerol-phosphate synthase subunit HisH: hisH (K7B04_20895).
6. D-erythro-1-(Imidazol-4-yl)glycerol 3-phosphate => 3-(Imidazol-4-yl)-2-oxopropyl phosphate. D-erythro-1-(Imidazol-4-yl)glycerol 3-phosphate <=> 3-(Imidazol-4-yl)-2-oxopropyl phosphate + H2O (R03457, EC 4.2.1.19). Catalysed by imidazoleglycerol-phosphate dehydratase / histidinol-phosphatase: hisB (K7B04_20890).
7. 3-(Imidazol-4-yl)-2-oxopropyl phosphate <=> L-Histidinol phosphate. L-Histidinol phosphate + 2-Oxoglutarate <=> 3-(Imidazol-4-yl)-2-oxopropyl phosphate + L-Glutamate (R03243, EC 2.6.1.9). Catalysed by histidinol-phosphate aminotransferase: hisC (K7B04_20885).
8. L-Histidinol phosphate => L-Histidinol. L-Histidinol phosphate + H2O <=> L-Histidinol + Orthophosphate (R03013, EC 3.1.3.15). Catalysed by imidazoleglycerol-phosphate dehydratase / histidinol-phosphatase: hisB.
9. L-Histidinol => L-Histidinal. L-Histidinol + NAD+ <=> L-Histidinal + NADH + H+ (R03012, EC 1.1.1.23). Catalysed by histidinol dehydrogenase: hisD (K7B04_20880).
10. L-Histidinal => L-Histidine. L-Histidinal + H2O + NAD+ <=> L-Histidine + NADH + H+ (R01163, EC 1.1.1.23). Catalysed by histidinol dehydrogenase: hisD.

## Compounds on the reference map, across all species
L-Glutamate; 2-Oxoglutarate; L-Aspartate; 5-Phospho-alpha-D-ribose 1-diphosphate; L-Histidine; Carnosine; Histamine; N-Formimino-L-glutamate; Urocanate; L-Histidinol; N-Formyl-L-aspartate; N-Formyl-L-glutamate; L-Histidinol phosphate; N(pi)-Methyl-L-histidine; beta-Alanyl-N(pi)-methyl-L-histidine; 3-(Imidazol-4-yl)-2-oxopropyl phosphate; L-Histidinal; 1-(5-Phospho-D-ribosyl)-ATP; Phosphoribosyl-AMP; Imidazole-4-acetate; Imidazol-5-yl-pyruvate; N-Formimino-L-aspartate; 4-Imidazolone-5-propanoate; 1-(5-Phosphoribosyl)imidazole-4-acetate; D-erythro-1-(Imidazol-4-yl)glycerol 3-phosphate; 1-(5'-Phosphoribosyl)-5-amino-4-imidazolecarboxamide; 5-(5-Phospho-D-ribosylaminoformimino)-1-(5-phosphoribosyl)-imidazole-4-carboxamide; N-(5'-Phospho-D-1'-ribulosylformimino)-5-amino-1-(5''-phospho-D-ribosyl)-4-imidazolecarboxamide; N-Methylhistamine; Imidazole-4-acetaldehyde; (1-Ribosylimidazole)-4-acetate; 4-Imidazolone-5-acetate; 4-(beta-Acetylaminoethyl)imidazole; Hydantoin-5-propionate; Imidazole lactate; Ergothioneine; Thiourocanic acid; 4-Oxoglutaramate; Hercynine; Methylimidazole acetaldehyde; Methylimidazoleacetic acid; N-Carbamyl-L-glutamate; Isoglutamine; Formylisoglutamine; Dihydrourocanate; S-(Hercyn-2-yl)-L-cysteine S-oxide; gamma-L-Glutamyl-S-(hercyn-2-yl)-L-cysteine S-oxide

## Modules complete in this genome
- Histidine biosynthesis, PRPP => histidine (M00026)

## Related pathways
- Pentose phosphate pathway; Purine metabolism; Alanine, aspartate and glutamate metabolism
